AGORA2 Pediococcus acidilactici ERR2221333: Squalene and cholesterol synthesis
Organism: Pediococcus acidilactici ERR2221333
5 reactions and 5 genes.
Reactions are grouped by the subsystem they have in other AGORA2 strains.

1. Hydroxymethylglutaryl CoA synthase (HMGCOAS), EC 2.3.3.10
   CoA + H+ + Hydroxymethylglutaryl-CoA <-> Acetoacetyl-CoA + Acetyl-CoA + H2O  (cytoplasm)
   Genes: ERR2221333.contigs.RAST.CDS.1750

2. Mevalonate Kinase (ATP) Cytosol (MEVK1c)
   ATP + (R)-mevalonate -> (R)-5-phosphonatomevalonate(3-) + ADP + H+  (cytoplasm)
   Genes: ERR2221333.contigs.RAST.CDS.1692

3. Phosphomevalonate Kinase, Cytosol (PMEVKc)
   (R)-5-phosphonatomevalonate(3-) + ATP -> (R)-5-Diphosphomevalonate + ADP  (cytoplasm)
   Genes: ERR2221333.contigs.RAST.CDS.1694

4. Diphosphomevalonate Decarboxylase, Cytosol (DPMVDc)
   (R)-5-Diphosphomevalonate + ATP -> ADP + CO2 + Isopentenyl diphosphate + phosphate  (cytoplasm)
   Genes: ERR2221333.contigs.RAST.CDS.1693

5. Isopentenyl-Diphosphate D-Isomerase (IPDDI), EC 5.3.3.2
   Isopentenyl diphosphate <-> Dimethylallyl diphosphate  (cytoplasm)
   Genes: ERR2221333.contigs.RAST.CDS.1695

Genes: ERR2221333.contigs.RAST.CDS.1693, ERR2221333.contigs.RAST.CDS.1750, ERR2221333.contigs.RAST.CDS.1695, ERR2221333.contigs.RAST.CDS.1692, ERR2221333.contigs.RAST.CDS.1694